A KEGG organism pathway
Organism: Flammeovirga pectinis (Prokaryotes > Bacteria > Bacteroidota > Flammeovirga)
Derived from the reference map by orthology, which does not show that the pathway is active here.
Only part of this genome's gene assignments is listed here.

Reactions:
4-Fumarylacetoacetate => Fumarate + Acetoacetate. Acetoacetate + Fumarate <=> 4-Fumarylacetoacetate + H2O (R01364, EC 3.7.1.2). Catalysed by fumarylacetoacetase: fahA (EI427_18680).

The pathway described above: Styrene degradation - Flammeovirga pectinis
KEGG pathway fll00643
Class: Metabolism > Xenobiotics biodegradation and metabolism
